Organism: Herbihabitans rhizosphaerae. Proteins placed by automatic annotation (unreviewed entries).

Member: enoyl-[acyl-carrier-protein] reductase (NADH) (EC 1.3.1.9). Genes: EV193_102252 (A0A4V2EU43)
  a 2,3-saturated acyl-[ACP] + NAD(+) = a (2E)-enoyl-[ACP] + NADH + H(+) [RHEA:10240]

Pathway: mycolic acid biosynthesis (lipid metabolism) in Herbihabitans rhizosphaerae.
